# Carbohydrate metabolism > sucrose metabolism > degradation > sucrose synthase

Organism: Secale cereale
Source: MapMan bin assignment (PLAZA 5.0)

Genes assigned to this bin (14):
GWHGASIY002827, GWHGASIY007330, GWHGASIY010103, GWHGASIY017468, GWHGASIY017469, GWHGASIY017476, GWHGASIY019689, GWHGASIY019925, GWHGASIY021223, GWHGASIY022537, GWHGASIY028246, GWHGASIY035170, GWHGASIY042481, GWHGASIY043643

Identifier: 3.1.4.2
Parent bin: Carbohydrate metabolism > sucrose metabolism > degradation
